Pathway: Selenocompound metabolism - Sedimentisphaera salicampi
KEGG pathway pbp00450
Organism: Sedimentisphaera salicampi (Prokaryotes > Bacteria > Planctomycetota > Sedimentisphaera)
Derived from the reference map by orthology, which does not show that the pathway is active here.
Class: Metabolism > Metabolism of other amino acids

## Reactions
- Selenate => Adenylyl selenate. ATP + Selenate <=> Diphosphate + Adenylyl selenate (R04929, EC 2.7.7.4). Catalysed by sulfate adenylyltransferase subunit 1: cysN (STSP1_00742); sulfate adenylyltransferase subunit 2: cysD (STSP1_00746).
- L-Selenocystathionine => Selenohomocysteine. L-Selenocystathionine + H2O <=> Selenohomocysteine + Ammonia + Pyruvate (R04941, EC 4.4.1.13). Catalysed by cysteine-S-conjugate beta-lyase: patB (STSP1_01853).
- Selenohomocysteine => L-Selenomethionine. Selenohomocysteine + 5-Methyltetrahydropteroyltri-L-glutamate <=> L-Selenomethionine + Tetrahydropteroyltri-L-glutamate (R09365, EC 2.1.1.13). Catalysed by 5-methyltetrahydrofolate--homocysteine methyltransferase: yitJ_1 (STSP1_00247); methionine synthase / methylenetetrahydrofolate reductase (NADH): yitJ_2 (STSP1_00913).
- L-Selenomethionine => Selenomethionyl-tRNA(Met). ATP + L-Selenomethionine + tRNA(Met) <=> AMP + Diphosphate + Selenomethionyl-tRNA(Met) (R04773, EC 6.1.1.10). Catalysed by methionyl-tRNA synthetase: metG (STSP1_01676).
- Selenite => Hydrogen selenide. Hydrogen selenide + 3 NADP+ + 3 H2O <=> Selenite + 3 NADPH + 5 H+ (R03596, EC 1.8.1.9). Catalysed by thioredoxin reductase (NADPH): trxB (STSP1_01437).
- Methylselenic acid => Methaneselenol. 2 NADPH + 2 H+ + Methylselenic acid <=> 2 NADP+ + 2 H2O + Methaneselenol (R09372, EC 1.8.1.9). Catalysed by thioredoxin reductase (NADPH): trxB.

## Compounds on the reference map, across all species
Protein; L-Alanine; Hydrogen selenide; Dimethyl selenide; Selenophosphoric acid; L-Selenomethionine; Selenomethionyl-tRNA(Met); Selenite; Adenylyl selenate; L-Selenocysteine; Se-Methyl-L-selenocysteine; Se-Methylselenomethionine; gamma-Glutamyl-Se-methylselenocysteine; Selenate; Selenohomocysteine; L-Selenocystathionine; Methaneselenol; L-Seryl-tRNA(Sec); L-Selenocysteinyl-tRNA(Sec); O-Phosphoseryl-tRNA(Sec); Selenodiglutathione; Glutathioselenol; Trimethylselenonium; 1-Methylseleno-N-acetyl-D-galactosamine; Methylselenic acid; Methylselenopyruvate; Methylselenocysteine Se-oxide
